Fanconi anemia pathway - Vigna unguiculata (cowpea)
KEGG pathway vun03460
Organism: Vigna unguiculata (cowpea) (Eukaryotes > Plants > Eudicots > Pea family)
The steps and any description are KEGG's general ones. This genome's genes are matched to them by orthology.
Class: Genetic Information Processing > Replication and repair

## Interactions and regulation (reference wiring, genes placed by orthology)
- Key: -> activation, -| inhibition, => induced expression, =| repressed expression, --- binding, -+- dissociation, ..> indirect effect, -/- lost interaction, ... state change.
- ATR phosphorylates FANCM
- FANCM --- 114164587 [APITD1]/114172962 [APITD1]/114177039 [STRA13]
- EMB2423 -> ATR
- the complex of RECQ4A/114163982 [BLM] + RMI1 + 114169984 [RMI2] + TOP3A/114174991 [TOP3] --- FANCM
- 114193021 [BRIP1] --- 114187401 [BRCA2]
- 114193021 [BRIP1] -> the complex of MLH1 + PMS1
- 114187401 [BRCA2] -> RAD51C
- 114187401 [BRCA2] -> RAD51
- 114186260 [FAN1] -> the complex of MLH1 + PMS1

## Genes
- ATR (114189718): serine/threonine-protein kinase ATR isoform X1 [K06640; EC 2.7.11.1]
- FANCM (114170484): DEAD-box ATP-dependent RNA helicase FANCM-like isoform X1 [K10896]
- 114164587: protein MHF1 homolog [K11511]
- 114172962: protein MHF1 homolog [K11511]
- 114177039: protein MHF2 homolog [K15360]
- EMB2423 (114163283): telomere length regulation protein TEL2 homolog [K11137]
- 114187392: WD repeat-containing protein 48-like [K15361]
- LRS1 (114188009): WD repeat-containing protein 48 [K15361]
- 114192421: WD repeat-containing protein 48-like [K15361]
- 114187401: protein BREAST CANCER SUSCEPTIBILITY 2 homolog B-like isoform X1 [K08775]
- RAD51C (114166111): DNA repair protein RAD51 homolog 3 isoform X1 [K10870]
- RAD51 (114177049): DNA repair protein RAD51 homolog [K04482]
- 114193021: LOW QUALITY PROTEIN: Fanconi anemia group J protein homolog [K15362; EC 5.6.2.3]
- 114186260: fanconi-associated nuclease 1 homolog isoform X1 [K15363; EC 3.1.21.-, 3.1.4.1]
- MLH1 (114193122): LOW QUALITY PROTEIN: DNA mismatch repair protein MLH1 [K08734]
- PMS1 (114192584): DNA mismatch repair protein PMS1 isoform X1 [K10858]
- REV1 (114173925): DNA repair protein REV1 isoform X1 [K03515; EC 2.7.7.-]
- REV3 (114169950): DNA polymerase zeta catalytic subunit [K02350; EC 2.7.7.7]
- POLH (114176256): DNA polymerase eta [K03509; EC 2.7.7.7]
- 114173172: DNA polymerase kappa isoform X1 [K03511; EC 2.7.7.7]
- RMI1 (114175416): recQ-mediated genome instability protein 1 [K10990]
- 114169984: recQ-mediated genome instability protein 2 [K15365]
- 114174991: DNA topoisomerase 3-beta isoform X1 [K03165; EC 5.6.2.1]
- TOP3A (114195899): DNA topoisomerase 3-alpha isoform X1 [K03165; EC 5.6.2.1]
- 114163982: ATP-dependent DNA helicase Q-like 3 [K10901; EC 5.6.2.4]
- RECQ4A (114186620): ATP-dependent DNA helicase Q-like 4A [K10901; EC 5.6.2.4]
- RPA1A (114163291): replication protein
- 114173421: replication protein
- RPA70B (114176156): replication protein
- 114176889: replication protein
- RPA2 (114193740): replication protein
- 114180226: replication protein
- 114192147: replication protein
- MUS81 (114195742): crossover junction endonuclease MUS81 [K08991; EC 3.1.22.-]
- 114176018: crossover junction endonuclease EME1B-like [K10882; EC 3.1.22.-]
- UVH1 (114174304): DNA repair endonuclease UVH1 [K10848; EC 3.1.-.-]
- ERCC1 (114191649): DNA excision repair protein ERCC-1 [K10849]
- 114169031: structure-specific endonuclease subunit slx1 isoform X1 [K15078; EC 3.6.1.-]
- 114186803: structure-specific endonuclease subunit SLX1 homolog 1 [K15078; EC 3.6.1.-]
